# Ascorbate and aldarate metabolism - Sagittula sp. MA-2
KEGG pathway sagz00053
Organism: Sagittula sp. MA-2 (Prokaryotes > Bacteria > Alphaproteobacteria > Sagittula)
Projected from a reference pathway through KEGG orthologs, so not all of it need apply to this organism.
Class: Metabolism > Carbohydrate metabolism

[UDP-GlcA/GalA biosynthesis, UDP-Glc => UDP-GlcA => UDP-GalA (module M00999, complete in this genome)]
(1) UDP-glucose => UDP-glucuronate. UDP-glucose + H2O + 2 NAD+ <=> UDP-glucuronate + 2 NADH + 2 H+ (R00286, EC 1.1.1.22). Catalysed by UDPglucose 6-dehydrogenase: QNI11_21900.
(2) UDP-glucuronate <=> UDP-D-galacturonate (R01385, EC 5.1.3.6). Catalysed by UDP-glucuronate 4-epimerase: QNI11_22880.

[Further reactions]
- L-Gulonate <=> L-Gulono-1,4-lactone. L-Gulono-1,4-lactone + H2O <=> L-Gulonate (R02933, EC 3.1.1.17). Catalysed by gluconolactonase: QNI11_03035, QNI11_27375.
- L-Galactose => L-Galactono-1,4-lactone. L-Galactose + NAD+ <=> L-Galactono-1,4-lactone + NADH + H+ (R07675, EC 1.1.1.122). Catalysed by D-threo-aldose 1-dehydrogenase: QNI11_03475, QNI11_27500.
- D-Glucuronolactone <=> D-Glucarate. D-Glucuronolactone + NAD+ + 2 H2O <=> D-Glucarate + NADH + H+ (R02957, EC 1.2.1.3). Catalysed by aldehyde dehydrogenase (NAD+): QNI11_04165, QNI11_10215.
- 5-Dehydro-4-deoxy-D-glucarate <=> 2,5-Dioxopentanoate. 5-Dehydro-4-deoxy-D-glucarate <=> 2,5-Dioxopentanoate + H2O + CO2 (R02279, EC 4.2.1.41). Catalysed by 5-dehydro-4-deoxyglucarate dehydratase: QNI11_06465.
- 2,5-Dioxopentanoate <=> 2-Oxoglutarate. 2,5-Dioxopentanoate + NADP+ + H2O <=> 2-Oxoglutarate + NADPH + H+ (R00264, EC 1.2.1.26, 1.2.1.3). Catalysed by aldehyde dehydrogenase (NAD+): QNI11_04165, QNI11_10215; 2,5-dioxopentanoate dehydrogenase: QNI11_19180.
- 2-Dehydro-3-deoxy-L-arabinonate <=> 2,5-Dioxopentanoate. 2-Dehydro-3-deoxy-L-arabinonate <=> 2,5-Dioxopentanoate + H2O (R02278, EC 4.2.1.43). Catalysed by 2-keto-3-deoxy-L-arabinonate dehydratase: QNI11_11805.
- D-Galactaro-1,4-lactone <=> 5-Dehydro-4-deoxy-D-glucarate (R10847, EC 5.5.1.27). Catalysed by D-galactarolactone cycloisomerase: QNI11_24925.
- L-Arabinonate <=> 2-Dehydro-3-deoxy-L-arabinonate. L-Arabinonate <=> 2-Dehydro-3-deoxy-L-arabinonate + H2O (R02522, EC 4.2.1.25). Catalysed by L-arabonate dehydrase: araD (QNI11_11790).
- 3-Dehydro-L-gulonate => 3-Dehydro-L-gulonate 6-phosphate. 3-Dehydro-L-gulonate + ATP <=> 3-Dehydro-L-gulonate 6-phosphate + ADP (R07127, EC 2.7.1.53). Catalysed by L-xylulokinase: QNI11_24505.

[Modules complete in this genome]
- UDP-GlcA/GalA biosynthesis, UDP-Glc => UDP-GlcA => UDP-GalA (M00999)
